D-alanine biosynthesis in Mesotoga infera

Class: Amino-acid biosynthesis. Proteins placed by automatic annotation (unreviewed entries).

Sub-pathway: D-alanine from L-alanine
Step 1 of 1: alanine racemase (EC 5.1.1.1). Genes: alr (MESINF_2214, A0A7Z7LGE5)
  L-alanine = D-alanine [RHEA:20249]
